Peptidoglycan biosynthesis in Shewanella halifaxensis HAW-EB4

Class: Cell wall biogenesis. Proteins placed by automatic annotation (unreviewed entries).

Member: UDP-N-acetylmuramate dehydrogenase (EC 1.3.1.98). Genes: murB (Shal_4151, B0TM29)
  UDP-N-acetyl-alpha-D-muramate + NADP(+) = UDP-N-acetyl-3-O-(1-carboxyvinyl)-alpha-D-glucosamine + NADPH + H(+) [RHEA:12248]
Member: UDP-N-acetylmuramoyl-L-alanine--D-glutamate ligase (EC 6.3.2.9). Genes: murD (Shal_0453, B0TQN5)
  UDP-N-acetyl-alpha-D-muramoyl-L-alanine + D-glutamate + ATP = UDP-N-acetyl-alpha-D-muramoyl-L-alanyl-D-glutamate + ADP + phosphate + H(+) [RHEA:16429]
Member: peptidoglycan glycosyltransferase (EC 2.4.99.28). Genes: Shal_4088 (B0TL83), mrdB (Shal_2856, B0TMP7), ftsW (Shal_0454, B0TQN6), mrdB (Shal_3235, B0TR51), Shal_0761 (B0TTJ3)
  [GlcNAc-(1->4)-Mur2Ac(oyl-L-Ala-gamma-D-Glu-L-Lys-D-Ala-D-Ala)](n)-di-trans,octa-cis-undecaprenyl diphosphate + beta-D-GlcNAc-(1->4)-Mur2Ac(oyl-L-Ala-gamma-D-Glu-L-Lys-D-Ala-D-Ala)-di-trans,octa-cis-undecaprenyl diphosphate = [GlcNAc-(1->4)-Mur2Ac(oyl-L-Ala-gamma-D-Glu-L-Lys-D-Ala-D-Ala)](n+1)-di-trans,octa-cis-undecaprenyl diphosphate + di-trans,octa-cis-undecaprenyl diphosphate + H(+) [RHEA:23708]
Member: UDP-N-acetylmuramoyl-tripeptide--D-alanyl-D-alanine ligase (EC 6.3.2.10). Genes: murF (Shal_0451, B0TQN3)
  D-alanyl-D-alanine + UDP-N-acetyl-alpha-D-muramoyl-L-alanyl-gamma-D-glutamyl-meso-2,6-diaminopimelate + ATP = UDP-N-acetyl-alpha-D-muramoyl-L-alanyl-gamma-D-glutamyl-meso-2,6-diaminopimeloyl-D-alanyl-D-alanine + ADP + phosphate + H(+) [RHEA:28374]
Other members. Genes: Shal_1015 (B0TIP4), Shal_2342 (B0TIW6), murJ (Shal_1129, B0TJA7), Shal_1622 (B0TP31), ftsI (Shal_0449, B0TQN1), murE (Shal_0450, B0TQN2), mrdA (Shal_3234, B0TR50), Shal_3238 (B0TR54), Shal_2287 (B0TVG1)
